Organism: Paraburkholderia rhizosphaerae. Proteins placed by automatic annotation (unreviewed entries).

Member: anhydro-N-acetylmuramic acid kinase (EC 2.7.1.170). Genes: anmK (BX592_109133, A0A4R8LS98)
  1,6-anhydro-N-acetyl-beta-muramate + ATP + H2O = N-acetyl-D-muramate 6-phosphate + ADP + H(+) [RHEA:24952]
Member: UDP-N-acetylmuramate L-alanyl-gamma-D-glutamyl-meso-2,6-diaminoheptanedioate ligase (EC 6.3.2.45). Genes: mpl (BX592_10964, A0A4R8LRQ4)
  UDP-N-acetyl-alpha-D-muramate + L-alanyl-gamma-D-glutamyl-meso-2,6-diaminopimelate + ATP = UDP-N-acetyl-alpha-D-muramoyl-L-alanyl-gamma-D-glutamyl-meso-2,6-diaminopimelate + ADP + phosphate + H(+) [RHEA:29563]
Other members. Genes: nagZ (BX592_112134, A0A4R8LQF4)

Pathway: peptidoglycan recycling (cell wall biogenesis) in Paraburkholderia rhizosphaerae.
